NAD biosynthesis in Trueperella pyogenes TP6375

Genome GCF_000612055.1 (Actinomycetota); 4 of 9 orthologous groups present.

- PncB, Nicotinate phosphoribosyltransferase (COG1488; EC 6.3.4.21): CQ11_RS03725 (WP_025296129.1, 451 aa)
- NadD, Nicotinate mononucleotide adenylyltransferase (COG1057; EC 2.7.7.18): CQ11_RS03425 (WP_080312231.1, 242 aa)
- NadE, NAD+ synthase (COG0171; EC 6.3.1.5): CQ11_RS03760 (WP_025296134.1, 273 aa)
- PncC, Nicotinamide mononucleotide deamidase (COG1546; EC 3.5.1.42): CQ11_RS01745 (WP_025295841.1, 187 aa)
Not found in this genome: NadB (COG0029), NadA (COG0379), NadC (COG0157), NadR (COG1056), NadR3 (COG3172)
